Sulfur metabolism - Chroicocephalus ridibundus (black-headed gull)
KEGG pathway crid00920
Organism: Chroicocephalus ridibundus (black-headed gull) (Eukaryotes > Animals > Birds > other Neoaves)
Genes are placed on KEGG's reference pathway by orthology. The organism may not use every step.
Only part of this genome's gene assignments is listed here.
Class: Metabolism > Energy metabolism

[Reactions]
* Sulfate <=> Adenylyl sulfate. ATP + Sulfate <=> Diphosphate + Adenylyl sulfate (R00529, EC 2.7.7.4). Catalysed by 3'-phosphoadenosine 5'-phosphosulfate synthase: PAPSS1 (134516034), PAPSS2 (134517999).
* Adenylyl sulfate => 3'-Phosphoadenylyl sulfate. ATP + Adenylyl sulfate <=> ADP + 3'-Phosphoadenylyl sulfate (R00509, EC 2.7.1.25). Catalysed by 3'-phosphoadenosine 5'-phosphosulfate synthase: PAPSS1, PAPSS2.
* 3'-Phosphoadenylyl sulfate => Adenylyl sulfate. 3'-Phosphoadenylyl sulfate + H2O <=> Adenylyl sulfate + Orthophosphate (R00508, EC 3.1.3.7). Catalysed by 3'(2'), 5'-bisphosphate nucleotidase: BPNT1 (134512749); Golgi-resident PAP phosphatase: BPNT2 (134512001).
* Sulfite => Sulfate. Sulfite + Oxygen + H2O <=> Sulfate + Hydrogen peroxide (R00533, EC 1.8.3.1). Catalysed by sulfite oxidase: SUOX (134526773).
* Hydrogen sulfide => S-Sulfanylglutathione. Hydrogen sulfide + Glutathione + Quinone <=> S-Sulfanylglutathione + Hydroquinone (R11929, EC 1.8.5.8). Catalysed by eukaryotic sulfide quinone oxidoreductase: SQOR (134521063).
* S-Sulfanylglutathione => Sulfite. S-Sulfanylglutathione + Oxygen + H2O <=> Glutathione + Sulfite (R08678, EC 1.13.11.18). Catalysed by sulfur dioxygenase: ETHE1 (134509542).
* Thiosulfate => Sulfite. Thiosulfate + Cyanide ion <=> Sulfite + Thiocyanate (R01931, EC 2.8.1.1). Catalysed by thiosulfate/3-mercaptopyruvate sulfurtransferase: TST (134509458), MPST (134509468).
